GMP biosynthesis in Massilia glaciei

Class: Purine metabolism. Proteins placed by automatic annotation (unreviewed entries).

Sub-pathway: GMP from XMP (L-Gln route)
Step 1 of 1: GMP synthase (glutamine-hydrolyzing) (EC 6.3.5.2). Genes: guaA (C7C56_010625, A0A2U2HMC9)
  XMP + L-glutamine + ATP + H2O = GMP + L-glutamate + AMP + diphosphate + 2 H(+) [RHEA:11680]
